AGORA2 Tannerella sp 6 1 58FAA CT1: Purine catabolism
Organism: Tannerella sp 6 1 58FAA CT1
8 reactions and 8 genes.

reaction | equation | compartment | EC | gene rule | PMID
5AIZCDC: 5aizc decarboxylase | 5-amino-1-(5-phospho-D-ribosyl)imidazole-4-carboxylate + proton => 5-amino-1-(5-phospho-D-ribosyl)imidazole + Carbon dioxide | cytosol | 4.1.1.21 | (HMPREF1033_RS08675 and unknown gene) or HMPREF1033_RS08675 | -
NTD11: 5-Nucleotidase (IMP) | Water + IMP => Inosine + hydrogenphosphate | cytosol | 3.1.3.5, 3.1.3.99 | HMPREF1033_RS13495 or HMPREF1033_RS08545 or HMPREF1033_RS08540 | -
PUNP5: Purine-Nucleoside Phosphorylase (Inosine) | Inosine + hydrogenphosphate <=> Hypoxanthine + alpha-D-Ribose 1-phosphate | cytosol | 2.4.2.1, 2.4.2.15 | HMPREF1033_RS15895 or HMPREF1033_RS13160 | -
PUNP6: Purine-Nucleoside Phosphorylase (Deoxyinosine) | Deoxyinosine + hydrogenphosphate <=> 2-Deoxy-D-ribose 1-phosphate + Hypoxanthine | cytosol | 2.4.2.1, 2.4.2.4 | HMPREF1033_RS15895 or HMPREF1033_RS13160 | -
PUNP2: Purine-Nucleoside Phosphorylase (Deoxyadenosine) | 2-deoxyadenosine + hydrogenphosphate <=> 2-Deoxy-D-ribose 1-phosphate + Adenine | cytosol | 2.4.2.1 | HMPREF1033_RS15895 or HMPREF1033_RS13160 | -
PUNP4: Purine-Nucleoside Phosphorylase (Deoxyguanosine) | Deoxyguanosine + hydrogenphosphate <=> 2-Deoxy-D-ribose 1-phosphate + Guanine | cytosol | 2.4.2.1, 2.4.2.4 | HMPREF1033_RS15895 or HMPREF1033_RS13160 | -
PUNP3: Purine-Nucleoside Phosphorylase (Guanosine) | Guanosine + hydrogenphosphate <=> Guanine + alpha-D-Ribose 1-phosphate | cytosol | 2.4.2.1, 2.4.2.15 | HMPREF1033_RS13160 or HMPREF1033_RS15895 | -
XPPTr: Xanthine phosphoribosyltransferase, reversible | Diphosphate + Xanthosine 5-phosphate <=> 5-Phospho-alpha-D-ribose 1-diphosphate + Xanthine | cytosol | 2.4.2.22, 2.4.2.8 | HMPREF1033_RS10695 or HMPREF1033_RS04200 | -